One subsystem of Gut microbiome atlas model msp_1106, a genome-scale metabolic model of unclassified Prevotella (metagenomic species pangenome msp_1106): 17 reactions.
The model file names no subsystems; reactions are grouped by the subsystem or pathway that their identifiers have in BiGG, VMH, KEGG or MetaCyc, so a group may be only a fragment of its pathway.

reaction | equation | compartment | EC | gene rule | PMID
Acetate:CoA ligase (AMP-forming) | ATP + CoA + Acetate + H+ -> PPi + AMP + Acetyl-CoA | cytosol | 6.2.1.1 | - | -
acetyl-CoA:enzyme N6-(dihydrolipoyl)lysine S-acetyltransferase | Acetyl-CoA + Dihydrolipoamide <-> CoA + S-Acetyldihydrolipoamide | cytosol | 2.3.1.12 | - | -
GTP:oxaloacetate carboxy-lyase (transphosphorylating) | Oxaloacetate + GTP + H+ -> CO2 + GDP + Phosphoenolpyruvate | cytosol | 4.1.1.32 | - | -
ATP:pyruvate O2-phosphotransferase | ADP + Phosphoenolpyruvate -> ATP + Pyruvate | cytosol | 2.7.1.40 | - | -
pyruvate:thiamin diphosphate acetaldehydetransferase | Pyruvate + TPP + H+ -> CO2 + 2-Hydroxyethyl-ThPP | cytosol | 1.2.4.1, 2.2.1.6, 4.1.1.1 | - | -
(S)-Lactate:NAD+ oxidoreductase | NADH + Pyruvate + H+ -> NAD + L-Lactate | cytosol | 1.1.1.27 | - | -
pyruvate:ferredoxin 2-oxidoreductase (CoA-acetylating) | CoA + Pyruvate + 2 Oxidizedferredoxin -> CO2 + Acetyl-CoA + 2 H+ + 2 Reducedferredoxin | cytosol | 1.2.7.1 | - | -
2-Phospho-D-glycerate hydro-lyase | 2-Phospho-D-glycerate <-> H2O + Phosphoenolpyruvate | cytosol | 4.2.1.11 | - | -
ITP:oxaloacetate carboxy-lyase (transphosphorylating) | Oxaloacetate + H+ + ITP -> CO2 + Phosphoenolpyruvate + IDP | cytosol | 4.1.1.32 | - | -
alpha-D-Glucose 1-phosphate 1,6-phosphomutase | Glucose-1-phosphate <-> D-glucose-6-phosphate | cytosol | 5.4.2.2, 5.4.2.5 | - | -
alpha-D-Glucose 6-phosphate ketol-isomerase | D-glucose-6-phosphate <-> beta-D-Glucose 6-phosphate | cytosol | 5.1.3.15, 5.3.1.9 | - | -
beta-D-Glucose 6-phosphate ketol-isomerase | beta-D-Glucose 6-phosphate <-> D-fructose-6-phosphate | cytosol | 5.3.1.9 | - | -
D-Glyceraldehyde-3-phosphate ketol-isomerase | Glyceraldehyde3-phosphate <-> Glycerone-phosphate | cytosol | 5.3.1.1 | - | -
ATP:3-phospho-D-glycerate 1-phosphotransferase | ADP + 1,3-Bisphospho-D-glycerate -> ATP + H+ + 3-Phosphoglycerate | cytosol | 2.7.2.3 | - | -
2-Phospho-D-glycerate 2,3-phosphomutase | 2-Phospho-D-glycerate <-> 3-Phosphoglycerate | cytosol | 5.4.2.1, 5.4.2.4 | - | -
alpha-D-Glucose 1-epimerase | D-Glucose <-> beta-D-Glucose | cytosol | 5.1.3.3 | - | -
ATP:D-glucose 6-phosphotransferase | ATP + beta-D-Glucose -> ADP + beta-D-Glucose 6-phosphate | cytosol | 2.7.1.1, 2.7.1.2 | - | -

Subsystem: Glycolysis / Gluconeogenesis